# Protein biosynthesis > ribosome biogenesis > large ribosomal subunit (LSU) > LSU proteome > component eL22

Organism: Glycine max
Source: MapMan bin assignment (MapMan store resource 533)

Genes assigned to this bin (8):
glyma.09g108500, LOC100499714, LOC100305556, LOC100790071, LOC100500073, LOC100305544, glyma.09g108900, LOC100499952

Identifier: 17.1.2.1.24
Parent bin: Protein biosynthesis > ribosome biogenesis > large ribosomal subunit (LSU) > LSU proteome
